Organism: Runella aurantiaca. Proteins placed by automatic annotation (unreviewed entries).

Sub-pathway: 2-hydroxy-3-oxobutyl phosphate from D-ribulose 5-phosphate
Step 1 of 1: 3,4-dihydroxy-2-butanone-4-phosphate synthase (EC 4.1.99.12); GTP cyclohydrolase II (EC 3.5.4.25). Genes: ribBA (DVG78_19600, A0A369I6T0)
  D-ribulose 5-phosphate = (2S)-2-hydroxy-3-oxobutyl phosphate + formate + H(+) [RHEA:18457]
  GTP + 4 H2O = 2,5-diamino-6-hydroxy-4-(5-phosphoribosylamino)-pyrimidine + formate + 2 phosphate + 3 H(+) [RHEA:23704]

Sub-pathway: 5-amino-6-(D-ribitylamino)uracil from GTP
Step 2 of 4: diaminohydroxyphosphoribosylaminopyrimidine deaminase (EC 3.5.4.26); 5-amino-6-(5-phosphoribosylamino)uracil reductase (EC 1.1.1.193). Genes: ribD (DVG78_15550, A0A369IBV3)
  2,5-diamino-6-hydroxy-4-(5-phosphoribosylamino)-pyrimidine + H2O + H(+) = 5-amino-6-(5-phospho-D-ribosylamino)uracil + NH4(+) [RHEA:21868]
  5-amino-6-(5-phospho-D-ribitylamino)uracil + NADP(+) = 5-amino-6-(5-phospho-D-ribosylamino)uracil + NADPH + H(+) [RHEA:17845]

Sub-pathway: riboflavin from 2-hydroxy-3-oxobutyl phosphate and 5-amino-6-(D-ribitylamino)uracil
Step 1 of 2: 6,7-dimethyl-8-ribityllumazine synthase (EC 2.5.1.78). Genes: ribH (DVG78_13780, A0A369I6N0)
  (2S)-2-hydroxy-3-oxobutyl phosphate + 5-amino-6-(D-ribitylamino)uracil = 6,7-dimethyl-8-(1-D-ribityl)lumazine + phosphate + 2 H2O + H(+) [RHEA:26152]

Pathway: riboflavin biosynthesis (cofactor biosynthesis) in Runella aurantiaca.
